A KEGG organism pathway
Organism: Streptomyces luomodiensis (Prokaryotes > Bacteria > Actinomycetota > Streptomyces)
Derived from the reference map by orthology, which does not show that the pathway is active here.

## Reactions
* 1-Acyl-sn-glycerol 3-phosphate => Phosphatidate. Phosphatidate + CoA <=> 1-Acyl-sn-glycerol 3-phosphate + Acyl-CoA (R02241, EC 2.3.1.51). Catalysed by 1-acyl-sn-glycerol-3-phosphate acyltransferase: PS467_10585, PS467_12355, PS467_33445.
* sn-Glycerol 3-phosphate => Glycerol. sn-Glycerol 3-phosphate + H2O <=> Glycerol + Orthophosphate (R00841, EC 3.1.3.21). Catalysed by glycerol-1-phosphatase: PS467_10705.
* Glycerol => sn-Glycerol 3-phosphate. ATP + Glycerol <=> ADP + sn-Glycerol 3-phosphate (R00847, EC 2.7.1.30). Catalysed by glycerol kinase: glpK (PS467_05075), glpK (PS467_09825), glpK (PS467_36860).
* 1,2-Diacyl-sn-glycerol => 3-D-Glucosyl-1,2-diacylglycerol. UDP-glucose + 1,2-Diacyl-sn-glycerol <=> UDP + 3-D-Glucosyl-1,2-diacylglycerol (R02689, EC 2.4.1.336). Catalysed by 1,2-diacylglycerol 3-beta-glucosyltransferase: PS467_36730.
* Digalactosyl-diacylglycerol => 1,2-Diacyl-3-beta-D-galactosyl-sn-glycerol. Digalactosyl-diacylglycerol + H2O <=> 1,2-Diacyl-3-beta-D-galactosyl-sn-glycerol + D-Galactose (R04470, EC 3.2.1.22). Catalysed by alpha-galactosidase: PS467_35125; alpha-galactosidase: PS467_00535, PS467_00950, PS467_01965.
* Glycerol <=> Glycerone. Glycerol + NAD+ <=> Glycerone + NADH + H+ (R01034, EC 1.1.1.6). Catalysed by glycerol dehydrogenase: PS467_28360.
* Glycerone => Glycerone phosphate. Phosphoenolpyruvate + Glycerone <=> Pyruvate + Glycerone phosphate (R01012, EC 2.7.1.121). Catalysed by phosphoenolpyruvate---glycerone phosphotransferase subunit DhaK: PS467_06430, dhaK (PS467_06905), PS467_37240; phosphoenolpyruvate---glycerone phosphotransferase subunit DhaL: dhaL (PS467_06435), dhaL (PS467_06910), dhaL (PS467_37235); phosphoenolpyruvate---glycerone phosphotransferase subunit DhaM: dhaM (PS467_06915).
* D-Glyceraldehyde <=> D-Glycerate. D-Glyceraldehyde + NAD+ + H2O <=> D-Glycerate + NADH + H+ (R01752, EC 1.2.1.3). Catalysed by aldehyde dehydrogenase (NAD+): PS467_00250, PS467_13265, PS467_17930, PS467_19835, PS467_36000, PS467_38525, PS467_39895.
* D-Glycerate => 2-Phospho-D-glycerate. D-Glycerate + ATP <=> 2-Phospho-D-glycerate + ADP (R08572, EC 2.7.1.165). Catalysed by glycerate 2-kinase: PS467_31635, PS467_35555.
* Glycerol <=> D-Glyceraldehyde. Glycerol + NADP+ <=> D-Glyceraldehyde + NADPH + H+ (R01041, EC 1.1.1.2). Catalysed by alcohol dehydrogenase (NADP+): PS467_16770, PS467_40425.

The pathway described above: Glycerolipid metabolism - Streptomyces luomodiensis
KEGG pathway sluo00561
Class: Metabolism > Lipid metabolism
